Target: A6JXF4
Organism: Rattus norvegicus (translated from human by orthology)
Evidence: text mining, prediction, high-throughput screens or automatic expansion of pathway diagrams; not curated as such by hand
Identifier: A6JXF4

Text-mined or predicted regulation:
1. Transcription factors without a cited paper, each regulates transcription of A6JXF4: A0A8I5ZMQ8, Esr1, Fos [PAZAR, DoRothEA confidence D]